Organism: Apteryx mantelli. Proteins placed by automatic annotation (unreviewed entries).

Sub-pathway: S-adenosylmethioninamine from S-adenosyl-L-methionine
Step 1 of 1: adenosylmethionine decarboxylase (EC 4.1.1.50). Genes: AMD1 (A0A8B7J022)
  S-adenosyl-L-methionine + H(+) = S-adenosyl 3-(methylsulfanyl)propylamine + CO2 [RHEA:15981]

Pathway: S-adenosylmethioninamine biosynthesis (amine and polyamine biosynthesis) in Apteryx mantelli.
